2-oxoglutarate decarboxylation to succinyl-CoA

Organism: Zea mays CML103
Source: MaizeGDB_E2P2_CML103 E2P2 pathway table (computationally predicted pathway/genome database)

Reactions in order:
1. 2-oxoglutarate + a [2-oxoglutarate dehydrogenase E2 protein] N6-lipoyl-L-lysine + H+ => a [2-oxoglutarate dehydrogenase E2 protein] N6-S-succinyldihydrolipoyl-L-lysine + CO2 (EC 1.2.4.2; 2OXOGLUTDECARB-RXN)
   enzyme: oxoglutarate dehydrogenase (succinyl-transferring), encoded by Zm00021ab018020, Zm00021ab085360, Zm00021ab276120, Zm00021ab325560, Zm00021ab401960, Zm00021ab429410
   follows step 3
2. coenzyme A + a [2-oxoglutarate dehydrogenase E2 protein] N6-S-succinyldihydrolipoyl-L-lysine => succinyl-CoA + a [2-oxoglutarate dehydrogenase E2 protein] N6-dihydrolipoyl-L-lysine (EC 2.3.1.61; RXN0-1147)
   enzyme: dihydrolipoyllysine-residue succinyltransferase, encoded by Zm00021ab085140, Zm00021ab429530
3. a [2-oxoglutarate dehydrogenase E2 protein] N6-dihydrolipoyl-L-lysine + NAD+ => a [2-oxoglutarate dehydrogenase E2 protein] N6-lipoyl-L-lysine + NADH + H+ (EC 1.8.1.4; RXN-7716)
   enzyme: dihydrolipoyl dehydrogenase, encoded by Zm00021ab132100, Zm00021ab286620, Zm00021ab346570, Zm00021ab346880, Zm00021ab351930

Genes (13): Zm00021ab018020, Zm00021ab085360, Zm00021ab276120, Zm00021ab325560, Zm00021ab401960, Zm00021ab429410, Zm00021ab085140, Zm00021ab429530, Zm00021ab132100, Zm00021ab286620, Zm00021ab346570, Zm00021ab346880, Zm00021ab351930

Identifier: PWY-5084
Synonyms: 2-oxoglutarate dehydrogenase complex; 2-ketoglutarate dehydrogenase complex; 2-oxoglutarate dehydrogenase system; 2-ketoglutarate dehydrogenase system; α-ketoglutarate dehydrogenase system
Pathway class: Respiration
Evidence in the reference record: experimental

Summary (from the reference record of this pathway):
General Information: 2-oxo acid dehydrogenase complexes convert 2-oxo acids to the corresponding acyl-CoA derivatives and produce NADH and CO2 in an irreversible reaction. Five members of this family are known at present, including the pyruvate decarboxylase complex (PDHC, see pyruvate decarboxylation to acetyl CoA), the α-ketoglutarate dehydrogenase complex (OGDHC; this pathway) and the glycine decarboxylase complex (GDHC; see photorespiration). They all function at strategic points in (usually aerobic) catabolic pathways and are subject to stringent control [PMID 9655933]. With the exception of GDHC, the 2-oxo acid dehydrogenase complexes share a common structure. They consist of three main components, namely a 2-oxo acid dehydrogenase (E1), a dihydrolipoamide acyltransferase (E2), and dihydrolipoamide dehydrogenase (E3). In mitochondria, the E1 component is a heterodimer composed of two subunits. E1, which contains a thiamin diphosphate cofactor, catalyzes the binding of the 2-oxo acid to the lipoyl group of E2, which then transfers an acyl group (the nature of the acyl group depends on the particular enzyme) to coenzyme A, forming an acyl-CoA, while reducing the lipoyl group to dihydrolipoyl. E3 then transfers the protons to NAD+, forming NADH and restoring the dihydrolipoyllysine group back to lipoyllysine. The pathway illustrated here presents the reactions catalyzed by the α-ketoglutarate dehydrogenase complex, a key enzyme of the TCA cycle II (plants and fungi). These reactions are summarized by the general reaction 2-oxoglutarate + coenzyme A + NAD+ → succinyl-CoA + CO2 + NADH.
